Organism: Extibacter muris. Proteins placed by automatic annotation (unreviewed entries).

Member: D-alanine--D-alanine ligase (EC 6.3.2.4). Genes: vanD (E1963_13665, A0A4R4FBQ8), ddl (E1963_07935, A0A4V2WSX2)
  2 D-alanine + ATP = D-alanyl-D-alanine + ADP + phosphate + H(+) [RHEA:11224]
Member: UDP-N-acetylmuramate dehydrogenase (EC 1.3.1.98). Genes: murB (E1963_17350, A0A4V2WS65)
  UDP-N-acetyl-alpha-D-muramate + NADP(+) = UDP-N-acetyl-3-O-(1-carboxyvinyl)-alpha-D-glucosamine + NADPH + H(+) [RHEA:12248]
Member: glutamate racemase (EC 5.1.1.3). Genes: murI (E1963_08010, A0A4R4FH67)
  L-glutamate = D-glutamate [RHEA:12813]
Member: UDP-N-acetylmuramoyl-L-alanine--D-glutamate ligase (EC 6.3.2.9). Genes: murD (E1963_01325, A0A4R4FLD7)
  UDP-N-acetyl-alpha-D-muramoyl-L-alanine + D-glutamate + ATP = UDP-N-acetyl-alpha-D-muramoyl-L-alanyl-D-glutamate + ADP + phosphate + H(+) [RHEA:16429]
Member: UDP-N-acetylglucosamine 1-carboxyvinyltransferase (EC 2.5.1.7). Genes: murA (E1963_12525, A0A4V2WSD9)
  phosphoenolpyruvate + UDP-N-acetyl-alpha-D-glucosamine = UDP-N-acetyl-3-O-(1-carboxyvinyl)-alpha-D-glucosamine + phosphate [RHEA:18681]
Member: UDP-N-acetylmuramate--L-alanine ligase (EC 6.3.2.8). Genes: murC (E1963_16380, A0A4R4FD07)
  UDP-N-acetyl-alpha-D-muramate + L-alanine + ATP = UDP-N-acetyl-alpha-D-muramoyl-L-alanine + ADP + phosphate + H(+) [RHEA:23372]
Member: UDP-N-acetylmuramoyl-L-alanyl-D-glutamate--2,6-diaminopimelate ligase (EC 6.3.2.13). Genes: murE (E1963_05130, A0A4R4FGX8)
  UDP-N-acetyl-alpha-D-muramoyl-L-alanyl-D-glutamate + meso-2,6-diaminopimelate + ATP = UDP-N-acetyl-alpha-D-muramoyl-L-alanyl-gamma-D-glutamyl-meso-2,6-diaminopimelate + ADP + phosphate + H(+) [RHEA:23676]
Member: peptidoglycan glycosyltransferase (EC 2.4.99.28). Genes: E1963_00190 (A0A4R4FHK2)
  [GlcNAc-(1->4)-Mur2Ac(oyl-L-Ala-gamma-D-Glu-L-Lys-D-Ala-D-Ala)](n)-di-trans,octa-cis-undecaprenyl diphosphate + beta-D-GlcNAc-(1->4)-Mur2Ac(oyl-L-Ala-gamma-D-Glu-L-Lys-D-Ala-D-Ala)-di-trans,octa-cis-undecaprenyl diphosphate = [GlcNAc-(1->4)-Mur2Ac(oyl-L-Ala-gamma-D-Glu-L-Lys-D-Ala-D-Ala)](n+1)-di-trans,octa-cis-undecaprenyl diphosphate + di-trans,octa-cis-undecaprenyl diphosphate + H(+) [RHEA:23708]
Member: UDP-N-acetylmuramoyl-tripeptide--D-alanyl-D-alanine ligase (EC 6.3.2.10). Genes: murF (E1963_07930, A0A4R4FGZ8)
  D-alanyl-D-alanine + UDP-N-acetyl-alpha-D-muramoyl-L-alanyl-gamma-D-glutamyl-meso-2,6-diaminopimelate + ATP = UDP-N-acetyl-alpha-D-muramoyl-L-alanyl-gamma-D-glutamyl-meso-2,6-diaminopimeloyl-D-alanyl-D-alanine + ADP + phosphate + H(+) [RHEA:28374]
Member: phospho-N-acetylmuramoyl-pentapeptide-transferase (EC 2.7.8.13). Genes: mraY (E1963_01320, A0A4R4FI95)
  UDP-N-acetyl-alpha-D-muramoyl-L-alanyl-gamma-D-glutamyl-meso-2,6-diaminopimeloyl-D-alanyl-D-alanine + di-trans,octa-cis-undecaprenyl phosphate = di-trans,octa-cis-undecaprenyl diphospho-N-acetyl-alpha-D-muramoyl-L-alanyl-D-glutamyl-meso-2,6-diaminopimeloyl-D-alanyl-D-alanine + UMP [RHEA:28386]
Member: undecaprenyldiphospho-muramoylpentapeptide beta-N-acetylglucosaminyltransferase (EC 2.4.1.227). Genes: murG (E1963_15545, A0A4R4FAU1)
  di-trans,octa-cis-undecaprenyl diphospho-N-acetyl-alpha-D-muramoyl-L-alanyl-D-glutamyl-meso-2,6-diaminopimeloyl-D-alanyl-D-alanine + UDP-N-acetyl-alpha-D-glucosamine = di-trans,octa-cis-undecaprenyl diphospho-[N-acetyl-alpha-D-glucosaminyl-(1->4)]-N-acetyl-alpha-D-muramoyl-L-alanyl-D-glutamyl-meso-2,6-diaminopimeloyl-D-alanyl-D-alanine + UDP + H(+) [RHEA:31227]
Member: lipid II isoglutaminyl synthase (glutamine-hydrolyzing) (EC 6.3.5.13); glutaminase (EC 3.5.1.2). Genes: gatD (E1963_11040, A0A4V2WSH3)
  beta-D-GlcNAc-(1->4)-Mur2Ac(oyl-L-Ala-gamma-D-Glu-L-Lys-D-Ala-D-Ala)-di-trans,octa-cis-undecaprenyl diphosphate + L-glutamine + ATP + H2O = beta-D-GlcNAc-(1->4)-Mur2Ac(oyl-L-Ala-D-isoglutaminyl-L-Lys-D-Ala-D-Ala)-di-trans,octa-cis-undecaprenyl diphosphate + L-glutamate + ADP + phosphate + H(+) [RHEA:57928]
  L-glutamine + H2O = L-glutamate + NH4(+) [RHEA:15889]
Member: lipid II isoglutaminyl synthase (glutamine-hydrolyzing) (EC 6.3.5.13). Genes: murT (E1963_11035, A0A4V2WSG9)
  beta-D-GlcNAc-(1->4)-Mur2Ac(oyl-L-Ala-gamma-D-Glu-L-Lys-D-Ala-D-Ala)-di-trans,octa-cis-undecaprenyl diphosphate + L-glutamine + ATP + H2O = beta-D-GlcNAc-(1->4)-Mur2Ac(oyl-L-Ala-D-isoglutaminyl-L-Lys-D-Ala-D-Ala)-di-trans,octa-cis-undecaprenyl diphosphate + L-glutamate + ADP + phosphate + H(+) [RHEA:57928]
  beta-D-GlcNAc-(1->4)-Mur2Ac(oyl-L-Ala-gamma-D-Glu-L-Lys-D-Ala-D-Ala)-di-trans,octa-cis-undecaprenyl diphosphate + ATP = beta-D-GlcNAc-(1->4)-Mur2Ac(oyl-L-Ala-gamma-D-O-P-Glu-L-Lys-D-Ala-D-Ala)-di-trans,octa-cis-undecaprenyl diphosphate + ADP [RHEA:59488]
  beta-D-GlcNAc-(1->4)-Mur2Ac(oyl-L-Ala-gamma-D-O-P-Glu-L-Lys-D-Ala-D-Ala)-di-trans,octa-cis-undecaprenyl diphosphate + NH4(+) = beta-D-GlcNAc-(1->4)-Mur2Ac(oyl-L-Ala-D-isoglutaminyl-L-Lys-D-Ala-D-Ala)-di-trans,octa-cis-undecaprenyl diphosphate + phosphate + H(+) [RHEA:57932]
Other members. Genes: E1963_14390 (A0A4R4FCF0), E1963_03855 (A0A4R4FGS9), E1963_03310 (A0A4R4FHC4), E1963_02390 (A0A4V2WST2), E1963_03280 (A0A4V2WSU9)

Pathway: peptidoglycan biosynthesis (cell wall biogenesis) in Extibacter muris.
